One subsystem of Path2Models BMID000000142742, a genome-scale metabolic model of Candidatus Uzinura diaspidicola str. ASNER: 9 reactions and 6 genes.
The model assigns no subsystems; reactions are grouped by the KEGG pathway of their KEGG reaction, so a group may be only a fragment of its pathway. Arrows are two-way because the pipeline did not curate directions.

reaction | equation | compartment | EC | gene rule | PMID
2-(Nomega-L-arginino)succinate arginine-lyase (fumarate-forming) | L-argininium(1+) + fumarate(2-) <-> (N(omega)-L-arginino)succinate(1-) | intracellular | 4.3.2.1 | ASNER_031 | -
L-Citrulline:L-aspartate ligase (AMP-forming) | H(+) + diphosphate(3-) + AMP + (N(omega)-L-arginino)succinate(1-) <-> L-citrulline zwitterion + ATP + L-aspartate(1-) | intracellular | 6.3.4.5 | ASNER_230 | -
ATP:N-acetyl-L-glutamate 5-phosphotransferase | ATP + N-acetyl-L-glutamate(2-) <-> N-acetyl-L-gamma-glutamyl phosphate(3-) + ADP | intracellular | 2.7.2.8 | ASNER_236 | -
N-acetyl-L-glutamate-5-semialdehyde:NADP+ 5-oxidoreductase (phosphrylating) | H(+) + N-acetyl-L-gamma-glutamyl phosphate(3-) + NADPH <-> 2-acetamido-5-oxopentanoate + NADP(+) + phosphate | intracellular | 1.2.1.38 | ASNER_231 | -
L-Glutamate:NADP+ oxidoreductase (deaminating) | H2O + NADP(+) + L-glutamate <-> H(+) + NH4(+) + 2-oxoglutarate + NADPH | intracellular | 1.4.1.13, 1.4.1.2, 1.4.1.3, 1.4.1.4 | ASNER_271 | -
L-erythro-4-hydroxyglutamate:2-oxoglutarate aminotransferase | 2-oxoglutarate + 4-hydroxy-L-glutamate(1-) <-> L-glutamate + D-4-hydroxy-2-oxoglutarate | intracellular | 2.6.1.1, 2.6.1.23 | ASNER_271 | -
D-Aspartate:2-oxoglutarate aminotransferase | 4-hydroxy-L-glutamate(1-) + oxaloacetate <-> D-4-hydroxy-2-oxoglutarate + D-aspartate(1-) | intracellular | 2.6.1.21 | ASNER_271 | -
L-glutamate:NAD+ oxidoreductase (deaminating) | H2O + NAD(+) + L-glutamate <-> H(+) + NADH(2-) + NH4(+) + 2-oxoglutarate | intracellular | 1.4.1.2, 1.4.1.3, 1.4.1.4 | ASNER_271 | -
carbamoyl-phosphate:N2-succinyl-L-ornithine carbamoyltransferase | H(+) + N(2)-(3-carboxylatopropionyl)-L-citrullinate + phosphate <-> N(2)-succinyl-L-ornithinate(1-) + carbamoyl phosphate(2-) | intracellular | 2.1.3.11 | ASNER_235 | -

Genes: ASNER_230, ASNER_031, ASNER_236, ASNER_231, ASNER_271, ASNER_235

Subsystem: Arginine and proline metabolism